One subsystem of phaeogem Schizocladia ischiensis, a genome-scale metabolic model of Schizocladia ischiensis: 3 reactions and 7 genes.

- L-aspartate 4-semialdehyde + phosphate + NADP+ <-> L-aspartyl-4-phosphate + NADPH + H+ in the cytosol. L-Aspartate-4-semialdehyde:NADP+ oxidoreductase (phosphorylating), encoded by (S_ischiensis_contig2_5251_1) or (S_ischiensis_contig26_7979_1).
- L-aspartate + ATP -> L-aspartyl-4-phosphate + ADP in the cytosol. ATP:L-aspartate 4-phosphotransferase, encoded by (S_ischiensis_contig60_16823_1) or (S_ischiensis_contig13_3073_1) or (S_ischiensis_contig99_21183_1) or (S_ischiensis_contig10_1613_1).
- 2-amino-3,7-dideoxy-D-threo-hept-6-ulosonate + H2O + NAD+ -> 3-dehydroquinate + ammonium + NADH + H+ in the cytosol. 2-amino-3,7-dideoxy-D-threo-hept-6-ulosonate dehydrogenase (cyclyzing), encoded by predicted_SJ15385_vs_S-ischiensis_contig7.

Subsystem: 3-dehydroquinate biosynthesis II (archaea)